# Cationic antimicrobial peptide (CAMP) resistance - Ectothiorhodospiraceae bacterium BW-2
KEGG pathway ebx01503
Organism: Ectothiorhodospiraceae bacterium BW-2 (Prokaryotes > Bacteria > other Gammaproteobacteria > unclassified Ectothiorhodospiraceae)
Genes are placed on KEGG's reference pathway by orthology. The organism may not use every step.
Only part of this genome's gene assignments is listed here.
Class: Human Diseases > Drug resistance: antimicrobial

Interactions and regulation (reference wiring, genes placed by orthology)
- Key: -> activation, -| inhibition, => induced expression, =| repressed expression, --- binding, -+- dissociation, ..> indirect effect, -/- lost interaction, ... state change.
- D5085_14850 [lpxA] -> KDO2-lipid A

Genes
- D5085_14850: acyl-ACP--UDP-N-acetylglucosamine O-acyltransferase [K00677; EC 2.3.1.129]
